Organism: Desulfobaculum xiamenense. Proteins placed by automatic annotation (unreviewed entries).

Member: pyruvate, water dikinase (EC 2.7.9.2). Genes: GGQ74_000557 (A0A846QIN2), GGQ74_001740 (A0A846QLK2), GGQ74_002782 (A0A846QLP2), GGQ74_001735 (A0A846QNM0), GGQ74_002516 (A0A846QR42)
  pyruvate + ATP + H2O = phosphoenolpyruvate + AMP + phosphate + 2 H(+) [RHEA:11364]
Member: glucose-6-phosphate isomerase (EC 5.3.1.9). Genes: pgi (GGQ74_002376, A0A846QQR6)
  alpha-D-glucose 6-phosphate = beta-D-fructose 6-phosphate [RHEA:11816]
Member: triose-phosphate isomerase (EC 5.3.1.1). Genes: tpiA (GGQ74_000434, A0A846QNJ7)
  D-glyceraldehyde 3-phosphate = dihydroxyacetone phosphate [RHEA:18585]

Pathway: gluconeogenesis (carbohydrate biosynthesis) in Desulfobaculum xiamenense.
